Purine salvage in Ruminococcus gnavus ATCC 29149

Genome GCF_009831375.1 (Clostridia); 3 of 5 orthologous groups present.

- XapA, Purine nucleoside phosphorylase (COG0005; EC 2.4.2.1): RGna_RS07635 (WP_039959845.1, 278 aa)
- Apt, Adenine/guanine phosphoribosyltransferases (COG0503; EC 2.4.2.7): RGna_RS12435 (WP_004843946.1, 193 aa)
- HptA, Hypoxanthine-guanine phosphoribosyltransferase (COG0634; EC 2.4.2.8): RGna_RS10505 (WP_004844055.1, 175 aa)
Not found in this genome: DeoD (COG0813), Hpt1 (COG2236)
